L-proline degradation into L-glutamate in Pseudomonas spelaei

Class: Amino-acid degradation. Proteins placed by automatic annotation (unreviewed entries).

Sub-pathway: L-glutamate from L-proline
Step 2 of 2: L-glutamate gamma-semialdehyde dehydrogenase (EC 1.2.1.88); proline dehydrogenase (EC 1.5.5.2). Genes: putA (GNF76_09145, A0A6I3W1R6)
  L-glutamate 5-semialdehyde + NAD(+) + H2O = L-glutamate + NADH + 2 H(+) [RHEA:30235]
  L-proline + a quinone = (S)-1-pyrroline-5-carboxylate + a quinol + H(+) [RHEA:23784]
